Nitrogen metabolism in Rhodnius neglectus

Class: Energy metabolism. Proteins placed by automatic annotation (unreviewed entries).

Member: glutamate synthase (NADH) (EC 1.4.1.14). Genes: A0A0P4VLV2
  2 L-glutamate + NAD(+) = L-glutamine + 2-oxoglutarate + NADH + H(+) [RHEA:13753]
